Complex: Predicted complex HPGD-OR2A4-PLA2G4B-TPRG1
Organism: Homo sapiens
Complex Portal accession: CPX-14274

Components:
- OR2A4 (Olfactory receptor 2A4, UniProt O95047)
- PLA2G4B (Cytosolic phospholipase A2 beta, UniProt P0C869)
- HPGD (15-hydroxyprostaglandin dehydrogenase [NAD(+)], UniProt P15428)
- TPRG1 (Tumor protein p63-regulated gene 1 protein, UniProt Q6ZUI0)

hu.MAP: huMAP3_08435.1
Evidence: machine learning method evidence used in automatic assertion (ECO:0008004)